A KEGG organism pathway
Organism: Sphingobium indicum UT26S (Prokaryotes > Bacteria > Alphaproteobacteria > Sphingobium)
The steps and any description are KEGG's general ones. This genome's genes are matched to them by orthology.

Interactions and regulation (reference wiring, genes placed by orthology):
* Key: -> activation, -| inhibition, => induced expression, =| repressed expression, --- binding, -+- dissociation, ..> indirect effect, -/- lost interaction, ... state change.
* UDPMurNAc(oyl-L-Ala-D-gamma-Glu-L-Lys-D-Ala-D-Ala) -| SJA_C2-03660 [ampR]
* SJA_C1-28130 [nagZ] -| SJA_C1-28230 [blaI] (indirect effect)
* SJA_C2-03650 [bla2] -| beta-Lactam antibiotics
* beta-Lactam antibiotics -| pbp/mrcA; mrdA; ftsI; the complex of acrB group (acrB, SJA_C1-25720 [acrB], SJA_C2-03270 [acrB], SJA_C2-05250 [acrB]) + hlyD group (hlyD, SJA_C1-25730 [acrA], SJA_C2-03260 [acrA], SJA_C2-05260 [acrA]) + cusC group (cusC, SJA_C1-25090 [tolC], SJA_C1-20420 [oprM], SJA_C1-28620 [oprM], SJA_C2-03280 [oprM], SJA_P1-00240 [oprM], SJA_P1-01630 [oprM])
* beta-Lactam antibiotics -> ampG (indirect effect)
* beta-Lactam antibiotics -> SJA_C1-28220 [blaR1]
* SJA_C1-28220 [blaR1] -| SJA_C1-28230 [blaI]
* ampG -> SJA_C1-28130 [nagZ] (indirect effect)
* SJA_C1-28130 [nagZ] -| SJA_C2-03660 [ampR] (indirect effect)

Genes:
* ampG (SJA_C1-21410): MFS transporter [K08218]
* SJA_C1-28130: beta-N-acetylhexosaminidase [K01207; EC 3.2.1.52]
* SJA_C2-03660: LysR-family transcriptional regulator [K17850]
* SJA_C1-28220: TonB-like protein [K02172]
* SJA_C1-28230: BlaI-family transcriptional regulator [K02171]
* ampC (SJA_C1-21720): beta-lactamase class
* SJA_C1-29130: putative beta-lactamase class
* ampC (SJA_C1-31380): beta-lactamase class
* hlyD (SJA_C1-02860): HlyD-family secretion protein [K03585]
* acrA (SJA_C1-20440): acriflavin resistance protein
* SJA_C1-25730: HlyD-family secretion protein [K03585]
* SJA_C2-03260: HlyD-family secretion protein [K03585]
* SJA_C2-05260: HlyD-family secretion protein [K03585]
* acrB (SJA_C1-02870): hydrophobic/amphiphilic exporter-1 [K18138]
* acrB (SJA_C1-20430): hydrophobic/amphiphilic exporter-1 [K18138]
* SJA_C1-25720: RND-family efflux transporter [K18138]
* SJA_C2-03270: HAE1-family efflux protein [K18138]
* SJA_C2-05250: ArcB-family membrane transport protein [K18138]
* SJA_C1-20420: putative outer membrane protein [K18139]
* SJA_C1-28620: RND-family efflux transporter [K18139]
* SJA_C2-03280: RND-family efflux transporter [K18139]
* SJA_P1-00240: RND-family efflux transporter [K18139]
* SJA_P1-01630: RND-family efflux transporter [K18139]
* cusC (SJA_P2-00150): RND-family efflux transporter [K18139]
* SJA_C1-25090: TolC-like protein [K12340]
* pbp (SJA_C1-00380): penicillin-binding protein [K05366; EC 2.4.99.28, 3.4.16.4]
* mrcA (SJA_C1-07680): penicillin binding protein 1A [K05366; EC 2.4.99.28, 3.4.16.4]
* pbp (SJA_C1-22810): penicillin-binding protein [K05366; EC 2.4.99.28, 3.4.16.4]
* mrdA (SJA_C1-17960): penicillin binding protein 2 [K05515; EC 3.4.16.4]
* ftsI (SJA_C1-27990): cell division protein FtsI [K03587; EC 3.4.16.4]
* SJA_C2-03650: putative metallo-beta-lactamase [K17837; EC 3.5.2.6]

Name of this pathway: beta-Lactam resistance - Sphingobium indicum UT26S
KEGG pathway sjp01501
Class: Human Diseases > Drug resistance: antimicrobial

Modules complete in this genome:
* beta-Lactam resistance, Bla system (M00627)
